A KEGG organism pathway
Organism: Ignicoccus pacificus (Prokaryotes > Archaea > Thermoproteota > Ignicoccus)
Genes are placed on KEGG's reference pathway by orthology. The organism may not use every step.

## Reaction sequence 1 (genes listed for only part of it)
Step 1: L-Aspartate => 4-Phospho-L-aspartate. Reaction R00480. No gene is listed for this step.
Step 2: 4-Phospho-L-aspartate => L-Aspartate 4-semialdehyde. L-Aspartate 4-semialdehyde + Orthophosphate + NADP+ <=> 4-Phospho-L-aspartate + NADPH + H+ (R02291, EC 1.2.1.11). Catalysed by aspartate-semialdehyde dehydrogenase: IPA_09580.
Step 3: L-Aspartate 4-semialdehyde <=> L-Homoserine. Reaction R01773 or R01775. No gene is listed for this step.
Step 4: L-Homoserine => O-Phospho-L-homoserine. ATP + L-Homoserine <=> ADP + O-Phospho-L-homoserine (R01771, EC 2.7.1.39). Catalysed by homoserine kinase: IPA_00700.
Step 5: O-Phospho-L-homoserine => L-Threonine. O-Phospho-L-homoserine + H2O <=> L-Threonine + Orthophosphate (R01466, EC 4.2.3.1). Catalysed by threonine synthase: IPA_09350.

## Further reactions
  Glycine <=> L-Serine. 5,10-Methylenetetrahydrofolate + Glycine + H2O <=> Tetrahydrofolate + L-Serine (R00945, EC 2.1.2.1). Catalysed by glycine hydroxymethyltransferase: IPA_05895.
  3-Phospho-D-glycerate <=> 3-Phosphonooxypyruvate. 3-Phospho-D-glycerate + NAD+ <=> 3-Phosphonooxypyruvate + NADH + H+ (R01513, EC 1.1.1.95). Catalysed by D-3-phosphoglycerate dehydrogenase / 2-oxoglutarate reductase: IPA_06635.
  L-Serine => L-Tryptophan. L-Serine + Indoleglycerol phosphate <=> L-Tryptophan + D-Glyceraldehyde 3-phosphate + H2O (R02722, EC 4.2.1.20). Catalysed by tryptophan synthase beta chain: IPA_00325, IPA_08815.
  2-Phospho-D-glycerate <=> 3-Phospho-D-glycerate (R01518, EC 5.4.2.12). Catalysed by 2,3-bisphosphoglycerate-independent phosphoglycerate mutase: IPA_01230.

Name of this pathway: Glycine, serine and threonine metabolism - Ignicoccus pacificus
KEGG pathway ipc00260
Class: Metabolism > Amino acid metabolism
